Organism: Campylobacter jejuni. Proteins placed by automatic annotation (unreviewed entries).

Other members. Genes: wlaF (JYC20_000388, O86154), wlaF (BFD99_05450, Q93DP5), wlaF (Q93DP6), pglB (Q9S4V7), Q9ZAC2, Q9ZAC7

Pathway: protein glycosylation (protein modification) in Campylobacter jejuni.
